# Propanoate metabolism - Malassezia vespertilionis
KEGG pathway mves00640
Organism: Malassezia vespertilionis (Eukaryotes > Fungi > Basidiomycetes > Malasseziomycetes)
Genes are placed on KEGG's reference pathway by orthology. The organism may not use every step.
Only part of this genome's gene assignments is listed here.
Class: Metabolism > Carbohydrate metabolism

Malonate semialdehyde pathway, propanoyl-CoA => acetyl-CoA (module M00013, partly present):
Step 1: Propanoyl-CoA <=> Propenoyl-CoA. Propanoyl-CoA + Oxygen <=> Propenoyl-CoA + Hydrogen peroxide (R12356, EC 1.3.3.6). Catalysed by acyl-CoA oxidase: POX1 (80900718).
Step 2: Propenoyl-CoA <=> 3-Hydroxypropionyl-CoA. 3-Hydroxypropionyl-CoA <=> Propenoyl-CoA + H2O (R03045, EC 4.2.1.17, 4.2.1.-). Catalysed by enoyl-CoA hydratase: ECHS1 (80903160); multifunctional beta-oxidation protein: MVES1_000810 (80900317).
Step 3: 3-Hydroxypropionyl-CoA => 3-Hydroxypropanoate. 3-Hydroxypropanoate + CoA <=> 3-Hydroxypropionyl-CoA + H2O (R03158, EC 3.1.2.4). Catalysed by 3-hydroxyisobutyryl-CoA hydrolase: EHD3 (80900829).
Step 4: 3-Hydroxypropanoate <=> 3-Oxopropanoate. Reaction R01608.
Step 5: 3-Oxopropanoate => Acetyl-CoA. Reaction R00705 or R00706.

Further reactions:
(2S,3R)-3-Hydroxybutane-1,2,3-tricarboxylate <=> Succinate. (2S,3R)-3-Hydroxybutane-1,2,3-tricarboxylate <=> Pyruvate + Succinate (R00409, EC 4.1.3.30). Catalysed by isocitrate/methylisocitrate lyase: ICL2 (80899650), ICL1 (80902860).
Propanoyl-CoA <=> Propionyladenylate. Propionyladenylate + CoA <=> AMP + Propanoyl-CoA (R00926, EC 6.2.1.1). Catalysed by acetyl-CoA synthetase: ACS1 (80900823).
Propionyladenylate <=> Propanoate. ATP + Propanoate <=> Diphosphate + Propionyladenylate (R01354, EC 6.2.1.1). Catalysed by acetyl-CoA synthetase: ACS1.
Enzyme N6-(dihydrolipoyl)lysine => Enzyme N6-(lipoyl)lysine. Enzyme N6-(dihydrolipoyl)lysine + NAD+ <=> Enzyme N6-(lipoyl)lysine + NADH + H+ (R07618, EC 1.8.1.4). Catalysed by dihydrolipoyl dehydrogenase: LPD1 (80902698).
beta-Alanine <=> 3-Oxopropanoate. beta-Alanine + 2-Oxoglutarate <=> 3-Oxopropanoate + L-Glutamate (R00908, EC 2.6.1.19). Catalysed by 4-aminobutyrate aminotransferase: MVES1_001744 (80901251).
Acetyl-CoA => Malonyl-CoA. ATP + Acetyl-CoA + HCO3- <=> ADP + Orthophosphate + Malonyl-CoA (R00742, EC 6.4.1.2). Catalysed by acetyl-CoA carboxylase / biotin carboxylase 1: ACC1 (80901896).
Succinate <=> Succinyl-CoA. GTP + Succinate + CoA <=> GDP + Orthophosphate + Succinyl-CoA (R00432, EC 6.2.1.4). Catalysed by succinyl-CoA synthetase alpha subunit: MVES1_002100 (80901607); succinyl-CoA synthetase beta subunit: MVES1_003923 (80903434).
